Organism: Jeotgalibacillus proteolyticus. Proteins placed by automatic annotation (unreviewed entries).

Member: ribonucleoside-diphosphate reductase (EC 1.17.4.1). Genes: C4B60_07525 (A0A2S5GC84), C4B60_07530 (A0A2S5GCL7)
  a 2'-deoxyribonucleoside 5'-diphosphate + [thioredoxin]-disulfide + H2O = a ribonucleoside 5'-diphosphate + [thioredoxin]-dithiol [RHEA:23252]

Pathway: DNA replication (genetic information processing) in Jeotgalibacillus proteolyticus.
